# Dhrs3
Organism: Mus musculus (translated from human by orthology)
Evidence: text mining, prediction, high-throughput screens or automatic expansion of pathway diagrams; not curated as such by hand
Identifier: O88876
Protein name: Short-chain dehydrogenase/reductase 3

Text-mined or predicted regulation:
Ctcf (Transcriptional repressor CTCF) regulates transcription of Dhrs3 [PAZAR, DoRothEA confidence D; PMID 21795385]
Esr1 (Estrogen receptor) regulates transcription of Dhrs3 [HTRIdb, PAZAR, DoRothEA confidence D; PMID 18414489]
Esr2 (Estrogen receptor beta) regulates transcription of Dhrs3 [PAZAR, ReMap, DoRothEA confidence D; PMID 21235772]
Ets1 (Protein C-ets-1) regulates transcription of Dhrs3 [PAZAR, DoRothEA confidence D; PMID 20019798]
Gata2 (Endothelial transcription factor GATA-2) regulates transcription of Dhrs3 [PAZAR, DoRothEA confidence D; PMID 21808000]
Mitf (Microphthalmia-associated transcription factor) regulates transcription of Dhrs3 [PAZAR, DoRothEA confidence D; PMID 21258399]
Tp63 (Tumor protein 63) induces transcription of Dhrs3 [ExTRI; PMID 20543567]
Transcription factors without a cited paper, each regulates transcription of Dhrs3: Arid2, Atf4, Cebpd, E2f7, Esrra, Etv4, Hbp1, Hhex, Hnf4g, Irf1, Kdm5b, Lhx2, Mynn, Nr1h2, Nr2f2, Pax6, Prdm14, Smad3, Sox13, Sox9, Sp1, Tbp, Tcf12, Vdr, Zbtb7a, Zhx1 [ReMap, DoRothEA confidence D]; Cebpa [ARACNe-GTEx, PAZAR, DoRothEA confidence D]; Egr1, Fos, Foxp1, Gata3, Stat1, Tfap2c [PAZAR, DoRothEA confidence D]; Foxa1 [ENCODE-proximal, PAZAR, DoRothEA confidence D]; Foxa2 [ENCODE-proximal]; Hnf4a [ENCODE-proximal, PAZAR, ReMap, DoRothEA confidence B]; Rxra [ARACNe-GTEx, ReMap, DoRothEA confidence C]